Protoheme biosynthesis in Acetobacter ascendens

Class: Porphyrin-containing compound metabolism. Proteins placed by automatic annotation (unreviewed entries).

Sub-pathway: protoheme from protoporphyrin-IX
Step 1 of 1: protoporphyrin ferrochelatase (EC 4.98.1.1); coproporphyrin ferrochelatase (EC 4.99.1.9). Genes: hemH (A4S02_13130, A0A1D8QYY6)
  heme b + 2 H(+) = protoporphyrin IX + Fe(2+) [RHEA:22584]
  Fe-coproporphyrin III + 2 H(+) = coproporphyrin III + Fe(2+) [RHEA:49572]
